# Fatty acid degradation - Ceratina calcarata (carpenter bee)
KEGG pathway ccal00071
Organism: Ceratina calcarata (carpenter bee) (Eukaryotes > Animals > Insects > Hymenoptera)
Derived from the reference map by orthology, which does not show that the pathway is active here.
Class: Metabolism > Lipid metabolism

beta-Oxidation (module M00087, complete in this genome):
Step 1: Palmitoyl-CoA => trans-Hexadec-2-enoyl-CoA. Palmitoyl-CoA + FAD <=> trans-Hexadec-2-enoyl-CoA + FADH2 (R01279, EC 1.3.8.7, 1.3.8.9). Catalysed by acyl-CoA dehydrogenase: Mcad (108625165); very long chain acyl-CoA dehydrogenase: Acadvl (108632159).
Step 2: trans-Hexadec-2-enoyl-CoA <=> (S)-3-Hydroxyhexadecanoyl-CoA. (S)-3-Hydroxyhexadecanoyl-CoA <=> trans-Hexadec-2-enoyl-CoA + H2O (R04738, EC 4.2.1.17). Catalysed by enoyl-CoA hydratase: 108623312, Echs1 (108626002); enoyl-CoA hydratase / long-chain 3-hydroxyacyl-CoA dehydrogenase: Mtpalpha (108623987).
Step 3: (S)-3-Hydroxyhexadecanoyl-CoA <=> 3-Oxopalmitoyl-CoA. (S)-3-Hydroxyhexadecanoyl-CoA + NAD+ <=> 3-Oxopalmitoyl-CoA + NADH + H+ (R04737, EC 1.1.1.211). Catalysed by enoyl-CoA hydratase / long-chain 3-hydroxyacyl-CoA dehydrogenase: Mtpalpha.
Step 4: 3-Oxopalmitoyl-CoA <=> Tetradecanoyl-CoA + Acetyl-CoA. Tetradecanoyl-CoA + Acetyl-CoA <=> CoA + 3-Oxopalmitoyl-CoA (R03991, EC 2.3.1.16). Catalysed by acetyl-CoA acyltransferase 2: yip2 (108622370); acetyl-CoA acyltransferase: Mtpbeta (113463797).
Step 5: Tetradecanoyl-CoA => trans-Tetradec-2-enoyl-CoA. Tetradecanoyl-CoA + FAD <=> trans-Tetradec-2-enoyl-CoA + FADH2 (R03990, EC 1.3.8.7, 1.3.8.9). Catalysed by acyl-CoA dehydrogenase: Mcad; very long chain acyl-CoA dehydrogenase: Acadvl.
Step 6: trans-Tetradec-2-enoyl-CoA <=> (S)-3-Hydroxytetradecanoyl-CoA. (S)-3-Hydroxytetradecanoyl-CoA <=> trans-Tetradec-2-enoyl-CoA + H2O (R04740, EC 4.2.1.17). Catalysed by enoyl-CoA hydratase: 108623312, Echs1; enoyl-CoA hydratase / long-chain 3-hydroxyacyl-CoA dehydrogenase: Mtpalpha.
Step 7: (S)-3-Hydroxytetradecanoyl-CoA <=> 3-Oxotetradecanoyl-CoA. (S)-3-Hydroxytetradecanoyl-CoA + NAD+ <=> 3-Oxotetradecanoyl-CoA + NADH (R04739, EC 1.1.1.211). Catalysed by enoyl-CoA hydratase / long-chain 3-hydroxyacyl-CoA dehydrogenase: Mtpalpha.
Step 8: 3-Oxotetradecanoyl-CoA <=> Lauroyl-CoA + Acetyl-CoA. Lauroyl-CoA + Acetyl-CoA <=> CoA + 3-Oxotetradecanoyl-CoA (R03858, EC 2.3.1.16). Catalysed by acetyl-CoA acyltransferase 2: yip2; acetyl-CoA acyltransferase: Mtpbeta.
Step 9: Lauroyl-CoA => 2-trans-Dodecenoyl-CoA. Lauroyl-CoA + FAD <=> 2-trans-Dodecenoyl-CoA + FADH2 (R03857, EC 1.3.8.7). Catalysed by acyl-CoA dehydrogenase: Mcad.
Step 10: 2-trans-Dodecenoyl-CoA <=> (S)-3-Hydroxydodecanoyl-CoA. (S)-3-Hydroxydodecanoyl-CoA <=> 2-trans-Dodecenoyl-CoA + H2O (R04170, EC 4.2.1.17). Catalysed by enoyl-CoA hydratase: 108623312, Echs1; enoyl-CoA hydratase / long-chain 3-hydroxyacyl-CoA dehydrogenase: Mtpalpha.
Step 11: (S)-3-Hydroxydodecanoyl-CoA <=> 3-Oxododecanoyl-CoA. (S)-3-Hydroxydodecanoyl-CoA + NAD+ <=> 3-Oxododecanoyl-CoA + NADH + H+ (R04741, EC 1.1.1.211). Catalysed by enoyl-CoA hydratase / long-chain 3-hydroxyacyl-CoA dehydrogenase: Mtpalpha.
Step 12: 3-Oxododecanoyl-CoA <=> Decanoyl-CoA + Acetyl-CoA. Decanoyl-CoA + Acetyl-CoA <=> CoA + 3-Oxododecanoyl-CoA (R04742, EC 2.3.1.16). Catalysed by acetyl-CoA acyltransferase 2: yip2; acetyl-CoA acyltransferase: Mtpbeta.
Step 13: Decanoyl-CoA => trans-Dec-2-enoyl-CoA. Decanoyl-CoA + FAD <=> trans-Dec-2-enoyl-CoA + FADH2 (R04754, EC 1.3.8.7). Catalysed by acyl-CoA dehydrogenase: Mcad.
Step 14: trans-Dec-2-enoyl-CoA <=> (S)-Hydroxydecanoyl-CoA. (S)-Hydroxydecanoyl-CoA <=> trans-Dec-2-enoyl-CoA + H2O (R04744, EC 4.2.1.17). Catalysed by enoyl-CoA hydratase: 108623312, Echs1; enoyl-CoA hydratase / long-chain 3-hydroxyacyl-CoA dehydrogenase: Mtpalpha.
Step 15: (S)-Hydroxydecanoyl-CoA <=> 3-Oxodecanoyl-CoA. (S)-Hydroxydecanoyl-CoA + NAD+ <=> 3-Oxodecanoyl-CoA + NADH + H+ (R04743, EC 1.1.1.211). Catalysed by enoyl-CoA hydratase / long-chain 3-hydroxyacyl-CoA dehydrogenase: Mtpalpha.
Step 16: 3-Oxodecanoyl-CoA <=> Octanoyl-CoA + Acetyl-CoA. Octanoyl-CoA + Acetyl-CoA <=> CoA + 3-Oxodecanoyl-CoA (R03778, EC 2.3.1.16). Catalysed by acetyl-CoA acyltransferase 2: yip2; acetyl-CoA acyltransferase: Mtpbeta.
Step 17: Octanoyl-CoA => trans-Oct-2-enoyl-CoA. Octanoyl-CoA + FAD <=> trans-Oct-2-enoyl-CoA + FADH2 (R03777, EC 1.3.8.7). Catalysed by acyl-CoA dehydrogenase: Mcad.
Step 18: trans-Oct-2-enoyl-CoA <=> (S)-3-Hydroxyoctanoyl-CoA. (S)-3-Hydroxyoctanoyl-CoA <=> trans-Oct-2-enoyl-CoA + H2O (R04746, EC 4.2.1.17). Catalysed by enoyl-CoA hydratase: 108623312, Echs1; enoyl-CoA hydratase / long-chain 3-hydroxyacyl-CoA dehydrogenase: Mtpalpha.
Step 19: (S)-3-Hydroxyoctanoyl-CoA <=> 3-Oxooctanoyl-CoA. (S)-3-Hydroxyoctanoyl-CoA + NAD+ <=> 3-Oxooctanoyl-CoA + NADH + H+ (R04745, EC 1.1.1.211). Catalysed by enoyl-CoA hydratase / long-chain 3-hydroxyacyl-CoA dehydrogenase: Mtpalpha.
Step 20: 3-Oxooctanoyl-CoA <=> Hexanoyl-CoA + Acetyl-CoA. Hexanoyl-CoA + Acetyl-CoA <=> CoA + 3-Oxooctanoyl-CoA (R04747, EC 2.3.1.16). Catalysed by acetyl-CoA acyltransferase 2: yip2; acetyl-CoA acyltransferase: Mtpbeta.
Step 21: Hexanoyl-CoA => trans-Hex-2-enoyl-CoA. Hexanoyl-CoA + FAD <=> trans-Hex-2-enoyl-CoA + FADH2 (R04751, EC 1.3.8.1, 1.3.8.5, 1.3.8.7). Catalysed by butyryl-CoA dehydrogenase: Arc42 (108624442); acyl-CoA dehydrogenase: Mcad; short-chain 2-methylacyl-CoA dehydrogenase: 108628770.
Step 22: trans-Hex-2-enoyl-CoA <=> (S)-Hydroxyhexanoyl-CoA. (S)-Hydroxyhexanoyl-CoA <=> trans-Hex-2-enoyl-CoA + H2O (R04749, EC 4.2.1.17). Catalysed by enoyl-CoA hydratase: 108623312, Echs1; enoyl-CoA hydratase / long-chain 3-hydroxyacyl-CoA dehydrogenase: Mtpalpha.
Step 23: (S)-Hydroxyhexanoyl-CoA <=> 3-Oxohexanoyl-CoA. (S)-Hydroxyhexanoyl-CoA + NAD+ <=> 3-Oxohexanoyl-CoA + NADH + H+ (R04748, EC 1.1.1.211). Catalysed by enoyl-CoA hydratase / long-chain 3-hydroxyacyl-CoA dehydrogenase: Mtpalpha.
Step 24: 3-Oxohexanoyl-CoA <=> Butanoyl-CoA + Acetyl-CoA. Acetyl-CoA + Butanoyl-CoA <=> CoA + 3-Oxohexanoyl-CoA (R01177, EC 2.3.1.16, 2.3.1.9). Catalysed by acetyl-CoA C-acetyltransferase: Acat1 (108622620), Acat2 (108627550); acetyl-CoA acyltransferase 2: yip2; acetyl-CoA acyltransferase: Mtpbeta.
Step 25: Butanoyl-CoA => Crotonoyl-CoA. Butanoyl-CoA + FAD <=> FADH2 + Crotonoyl-CoA (R01175, EC 1.3.8.1, 1.3.8.7). Catalysed by butyryl-CoA dehydrogenase: Arc42; acyl-CoA dehydrogenase: Mcad; short-chain 2-methylacyl-CoA dehydrogenase: 108628770.
Step 26: Crotonoyl-CoA <=> (S)-3-Hydroxybutanoyl-CoA. (S)-3-Hydroxybutanoyl-CoA <=> Crotonoyl-CoA + H2O (R03026, EC 4.2.1.17). Catalysed by enoyl-CoA hydratase: 108623312, Echs1; enoyl-CoA hydratase / long-chain 3-hydroxyacyl-CoA dehydrogenase: Mtpalpha.
Step 27: (S)-3-Hydroxybutanoyl-CoA <=> Acetoacetyl-CoA. Reaction R01975. No gene is listed for this step.
Step 28: Acetoacetyl-CoA <=> Acetyl-CoA. 2 Acetyl-CoA <=> CoA + Acetoacetyl-CoA (R00238, EC 2.3.1.16, 2.3.1.9). Catalysed by acetyl-CoA C-acetyltransferase: Acat1, Acat2; acetyl-CoA acyltransferase 2: yip2; acetyl-CoA acyltransferase: Mtpbeta.

Further reactions:
- Hexadecanoic acid <=> Palmitoyl-CoA. ATP + Hexadecanoic acid + CoA <=> AMP + Palmitoyl-CoA + Diphosphate (R01280, EC 6.2.1.3). Catalysed by long-chain-fatty-acid---CoA ligase: 108622543, 108632000; long-chain-fatty-acid---CoA ligase: bgm (108630316).
- L-Palmitoylcarnitine => Palmitoyl-CoA. Palmitoyl-CoA + L-Carnitine <=> CoA + L-Palmitoylcarnitine (R01923, EC 2.3.1.21). Catalysed by carnitine O-palmitoyltransferase 1, liver isoform: whd (108632359); carnitine O-palmitoyltransferase 2: CPT2 (108622603), 108626576.
- Glutaryl-CoA => Crotonoyl-CoA. Glutaryl-CoA + FAD <=> FADH2 + Crotonoyl-CoA + CO2 (R02487, EC 1.3.8.6). Catalysed by glutaryl-CoA dehydrogenase: 108624099.
- cis,cis-3,6-Dodecadienoyl-CoA <=> trans,cis-Lauro-2,6-dienoyl-CoA (R04756, EC 5.3.3.8). Catalysed by Delta3-Delta2-enoyl-CoA isomerase: 108632402; Delta3-Delta2-enoyl-CoA isomerase: 108622346.
- Primary alcohol <=> Aldehyde. Primary alcohol + NAD+ <=> Aldehyde + NADH + H+ (R00623, EC 1.1.1.1). Catalysed by S-(hydroxymethyl)glutathione dehydrogenase / alcohol dehydrogenase: Fdh (108623640).
- Aldehyde <=> Fatty acid. Aldehyde + NAD+ + H2O <=> Fatty acid + NADH + H+ (R00631, EC 1.2.1.3). Catalysed by aldehyde dehydrogenase (NAD+): 108627138, Aldh (108629258); aldehyde dehydrogenase family 7 member A1: Aldh7A1 (108627760).

Other genes on the map:
- 108626468: peroxisomal acyl-coenzyme
- 108630712: probable peroxisomal acyl-coenzyme

Modules complete in this genome:
- beta-Oxidation, acyl-CoA synthesis (M00086)
- beta-Oxidation (M00087)
